Polypeptide chain elongation in Fuscovulum blasticum DSM 2131

Class: Protein biosynthesis. Proteins placed by automatic annotation (unreviewed entries).

Other members. Genes: efp (C5F44_07515, A0A2T4JB46)
